A KEGG organism pathway
Organism: Spiractinospora alimapuensis (Prokaryotes > Bacteria > Actinomycetota > Spiractinospora)
Projected from a reference pathway through KEGG orthologs, so not all of it need apply to this organism.

Reactions:
  1-Acyl-sn-glycerol 3-phosphate => Phosphatidate. Phosphatidate + CoA <=> 1-Acyl-sn-glycerol 3-phosphate + Acyl-CoA (R02241, EC 2.3.1.51). Catalysed by 1-acyl-sn-glycerol-3-phosphate acyltransferase: J4H86_03770, J4H86_05440.
  sn-Glycerol 3-phosphate => Glycerol. sn-Glycerol 3-phosphate + H2O <=> Glycerol + Orthophosphate (R00841, EC 3.1.3.21). Catalysed by glycerol-1-phosphatase: J4H86_25925.
  Glycerol => sn-Glycerol 3-phosphate. ATP + Glycerol <=> ADP + sn-Glycerol 3-phosphate (R00847, EC 2.7.1.30). Catalysed by glycerol kinase: glpK (J4H86_00240), glpK (J4H86_00245).
  Glycerone => Glycerone phosphate. Phosphoenolpyruvate + Glycerone <=> Pyruvate + Glycerone phosphate (R01012, EC 2.7.1.121). Catalysed by phosphoenolpyruvate---glycerone phosphotransferase subunit DhaK: J4H86_09130.
  D-Glyceraldehyde <=> D-Glycerate. D-Glyceraldehyde + NAD+ + H2O <=> D-Glycerate + NADH + H+ (R01752, EC 1.2.1.3). Catalysed by aldehyde dehydrogenase (NAD+): J4H86_09450, J4H86_26810.
  D-Glycerate => 2-Phospho-D-glycerate. D-Glycerate + ATP <=> 2-Phospho-D-glycerate + ADP (R08572, EC 2.7.1.165). Catalysed by glycerate 2-kinase: J4H86_05565.
  Acyl-[acyl-carrier protein] => Acyl phosphate. Acyl-[acyl-carrier protein] + Orthophosphate <=> Acyl phosphate + Acyl-carrier protein (R12240, EC 2.3.1.274). Catalysed by phosphate acyltransferase: plsX (J4H86_17475).

The pathway described above: Glycerolipid metabolism - Spiractinospora alimapuensis
KEGG pathway saiu00561
Class: Metabolism > Lipid metabolism
